Organism: Lupinus albus
Source: MapMan bin assignment (PLAZA 5.0)

Genes assigned to this bin (1):
- Lalb_Chr17g0338641

MapMan bin: Coenzyme metabolism > NAD/NADP biosynthesis > de-novo pathway > quinolinate phosphoribosyl transferase
Identifier: 7.9.1.3
Parent bin: Coenzyme metabolism > NAD/NADP biosynthesis > de-novo pathway
